Pathway: Sulfur metabolism - Spirosoma linguale
KEGG pathway sli00920
Organism: Spirosoma linguale (Prokaryotes > Bacteria > Bacteroidota > Spirosoma)
The steps and any description are KEGG's general ones. This genome's genes are matched to them by orthology.
Class: Metabolism > Energy metabolism

Sulfur is an essential element for life and the metabolism of organic sulfur compounds plays an important role in the global sulfur cycle. Sulfur occurs in various oxidation states ranging from +6 in sulfate to -2 in sulfide (H2S). Sulfate reduction can occur in both an energy consuming assimilatory pathway and an energy producing dissimilatory pathway. The assimilatory pathway, which is found in a wide range of organisms, produces reduced sulfur compounds for the biosynthesis of S-containing amino acids and does not lead to direct excretion of sulfide. In the dissimilatory pathway, which is restricted to obligatory anaerobic bacterial and archaeal lineages, sulfate (or sulfur) is the terminal electron acceptor of the respiratory chain producing large quantities of inorganic sulfide. Both pathways start from the activation of sulfate by reaction with ATP to form adenylyl sulfate (APS). In the assimilatory pathway APS is converted to 3'-phosphoadenylyl sulfate (PAPS) and then reduced to sulfite, and sulfite is further reduced to sulfide by the assimilatory sulfite reductase. In the dissimilatory pathway APS is directly reduced to sulfite, and sulfite is further reduced to sulfide by the dissimilatory sulfite reductase. The capacity for oxidation of sulfur is quite widespread among bacteria and archaea, comprising phototrophs and chemolithoautotrophs. The SOX (sulfur-oxidation) system is a well-known sulfur oxidation pathway and is found in both photosynthetic and non-photosynthetic sulfur-oxidizing bacteria. Green sulfur bacteria and purple sulfur bacteria carry out anoxygenic photosynthesis with reduced sulfur compounds such as sulfide and elemental sulfur, as well as thiosulfate (in some species with the SOX system), as the electron donor for photoautotrophic growth. In some chemolithoautotrophic sulfur oxidizers (such as Thiobacillus denitrificans), it has been suggested that dissimilatory sulfur reduction enzymes operate in the reverse direction, forming a sulfur oxidation pathway from sulfite to APS and then to sulfate.

[Assimilatory sulfate reduction, sulfate => H2S (module M00176, complete in this genome)]
1. Sulfate <=> Adenylyl sulfate. ATP + Sulfate <=> Diphosphate + Adenylyl sulfate (R00529, EC 2.7.7.4). Catalysed by sulfate adenylyltransferase subunit 1: Slin_1693; sulfate adenylyltransferase subunit 2: Slin_1696.
2. Adenylyl sulfate => 3'-Phosphoadenylyl sulfate. ATP + Adenylyl sulfate <=> ADP + 3'-Phosphoadenylyl sulfate (R00509, EC 2.7.1.25). Catalysed by adenylylsulfate kinase: Slin_5380.
3. 3'-Phosphoadenylyl sulfate => Sulfite. Thioredoxin + 3'-Phosphoadenylyl sulfate <=> Thioredoxin disulfide + Sulfite + Adenosine 3',5'-bisphosphate (R02021, EC 1.8.4.8). Catalysed by phosphoadenosine phosphosulfate reductase: Slin_1697.
4. Sulfite <=> Hydrogen sulfide. Hydrogen sulfide + 6 Oxidized ferredoxin + 3 H2O <=> Sulfite + 6 Reduced ferredoxin + 6 H+ (R00859, EC 1.8.7.1). Catalysed by sulfite reductase (ferredoxin): Slin_2051.

[Cysteine biosynthesis, serine => cysteine (module M00021, complete in this genome)]
1. L-Serine => O-Acetyl-L-serine. L-Serine + Acetyl-CoA <=> O-Acetyl-L-serine + CoA (R00586, EC 2.3.1.30). Catalysed by serine O-acetyltransferase: Slin_1590.
2. O-Acetyl-L-serine + Hydrogen sulfide => L-Cysteine. O-Acetyl-L-serine + Hydrogen sulfide <=> L-Cysteine + Acetate (R00897, EC 2.5.1.47). Catalysed by cysteine synthase: Slin_1589, Slin_4776.

[Further reactions]
- 3-(Methylthio)acryloyl-CoA => Methanethiol + Acetaldehyde. 3-(Methylthio)acryloyl-CoA + 2 H2O <=> Acetaldehyde + Methanethiol + CoA + CO2 (R10936, EC 4.2.1.155). Catalysed by (methylthio)acryloyl-CoA hydratase: Slin_1561.
- Thiosulfate => Tetrathionate. 2 Thiosulfate + 2 Ferricytochrome c <=> Tetrathionate + 2 Ferrocytochrome c (R00029, EC 1.8.2.2). Catalysed by thiosulfate dehydrogenase: Slin_4873, Slin_6947.
- Thiosulfate => Sulfate. Thiosulfate + 5 H2O + 8 Ferricytochrome c <=> 2 Sulfate + 8 Ferrocytochrome c + 10 H+ (R10151). Catalysed by sulfane dehydrogenase subunit SoxC: Slin_2735; S-disulfanyl-L-cysteine oxidoreductase SoxD: Slin_2734.
- 3'-Phosphoadenylyl sulfate => Adenylyl sulfate. 3'-Phosphoadenylyl sulfate + H2O <=> Adenylyl sulfate + Orthophosphate (R00508, EC 3.1.3.7). Catalysed by bifunctional oligoribonuclease and PAP phosphatase NrnA: Slin_6028.
- O-Succinyl-L-homoserine + Hydrogen sulfide => Succinate + L-Homocysteine. O-Succinyl-L-homoserine + Hydrogen sulfide <=> L-Homocysteine + Succinate (R01288, EC 2.5.1.48, 2.5.1.-). Catalysed by cystathionine gamma-synthase: Slin_1506, Slin_3333; O-succinylhomoserine sulfhydrylase: Slin_1699.
- Thiosulfate => Sulfite. Thiosulfate + Cyanide ion <=> Sulfite + Thiocyanate (R01931, EC 2.8.1.1). Catalysed by thiosulfate sulfurtransferase: Slin_2684.
- L-Homoserine => O-Succinyl-L-homoserine. Succinyl-CoA + L-Homoserine <=> CoA + O-Succinyl-L-homoserine (R01777, EC 2.3.1.46). Catalysed by homoserine O-acetyltransferase/O-succinyltransferase: Slin_0218.
- Alkanesulfonate => Sulfite. Alkanesulfonate + Reduced FMN + Oxygen <=> Aldehyde + FMN + Sulfite + H2O (R07210, EC 1.14.14.5). Catalysed by alkanesulfonate monooxygenase: Slin_4169.
- Methanesulfonic acid => Sulfite. Methanesulfonic acid + Reduced FMN + Oxygen <=> FMN + Sulfite + H2O + Formaldehyde (R10206, EC 1.14.14.34, 1.14.14.5). Catalysed by alkanesulfonate monooxygenase: Slin_4169.

[Compounds on the reference map, across all species]
Acetate; Succinate; 3'-Phosphoadenylyl sulfate; Adenosine 3',5'-bisphosphate; Sulfate; L-Serine; Acetaldehyde; Sulfur; Sulfite; L-Cysteine; L-Homocysteine; Adenylyl sulfate; Taurine; L-Homoserine; Hydrogen sulfide; Thiosulfate; Methanethiol; Dimethyl sulfide; O-Acetyl-L-serine; O-Succinyl-L-homoserine; Trithionate; Tetrathionate; 2-(Methylthio)ethanesulfonate; S,S-Dimethyl-beta-propiothetin; 3-(Methylthio)propanoate; Dimethyl sulfone; Dimethyl sulfoxide; Methanesulfonic acid; Alkanesulfonate; S-Sulfanylglutathione; Polysulfide; 3-(Methylthio)propanoyl-CoA; 3-(Methylthio)acryloyl-CoA; Protein-trisulfide

[Modules complete in this genome]
- Cysteine biosynthesis, serine => cysteine (M00021)
- Assimilatory sulfate reduction, sulfate => H2S (M00176)

[Related pathways]
- Glycine, serine and threonine metabolism; Cysteine and methionine metabolism; Methane metabolism
